Path2Models BMID000000141080: Carotenoid biosynthesis
Organism: Picrophilus torridus (strain ATCC 700027 / DSM 9790 / JCM 10055 / NBRC 100828)
17 reactions and 3 genes.
The model assigns no subsystems; reactions are grouped by the KEGG pathway of their KEGG reaction, so a group may be only a fragment of its pathway. Arrows are two-way because the pipeline did not curate directions.

1. alpha-cryptoxanthin,NADH:oxygen 3-oxidoreductase (MNXR60535_i), EC 1.14.13.129
   H2O + lutein + NAD(+) <=> H(+) + NADH(2-) + alpha-cryptoxanthin + dioxygen  (intracellular)
   Genes: PTO1531

2. echinenone,NADH:oxygen 3'-oxidoreductase (MNXR60438_i), EC 1.14.13.129
   H2O + 3'-hydroxyechinenone + NAD(+) <=> H(+) + NADH(2-) + echinenone + dioxygen  (intracellular)
   Genes: PTO1531

3. echinenone,NADH:oxygen 3-oxidoreductase (MNXR17398_i), EC 1.14.13.129
   H2O + 3-hydroxyechinenone + NAD(+) <=> H(+) + NADH(2-) + echinenone + dioxygen  (intracellular)
   Genes: PTO1531

4. canthaxanthin,NADH:oxygen 3-oxidoreductase (MNXR17404_i), EC 1.14.13.129
   H2O + adonirubin + NAD(+) <=> H(+) + NADH(2-) + canthaxanthin + dioxygen  (intracellular)
   Genes: PTO1531

5. phoenicoxanthin,NADH:oxygen 3'-oxidoreductase (MNXR17408_i), EC 1.14.13.129
   H2O + astaxanthin + NAD(+) <=> H(+) + NADH(2-) + adonirubin + dioxygen  (intracellular)
   Genes: PTO1531

6. 3'-hydroxyechinenone,NADH:oxygen 3-oxidoreductase (MNXR60441_i), EC 1.14.13.129
   H2O + adonixanthin + NAD(+) <=> H(+) + NADH(2-) + 3'-hydroxyechinenone + dioxygen  (intracellular)
   Genes: PTO1531

7. 3-hydroxyechinenone,NADH:oxygen 3'-oxidoreductase (MNXR17406_i), EC 1.14.13.129
   H2O + adonixanthin + NAD(+) <=> H(+) + NADH(2-) + dioxygen + 3-hydroxyechinenone  (intracellular)
   Genes: PTO1531

8. beta-cryptoxanthin,NADH:oxygen 3'-oxidoreductase (MNXR9392_i), EC 1.14.13.129
   H2O + zeaxanthin + NAD(+) <=> H(+) + NADH(2-) + beta-cryptoxanthin + dioxygen  (intracellular)
   Genes: PTO1531

9. beta-carotene,NADH:oxygen 3-oxidoreductase (MNXR9391_i), EC 1.14.13.129
   beta-cryptoxanthin + H2O + NAD(+) <=> H(+) + NADH(2-) + dioxygen + all-trans-beta-carotene  (intracellular)
   Genes: PTO1531

10. alpha-carotene,NADH:oxygen 3-oxidoreductase (MNXR60434_i), EC 1.14.13.129
   H2O + NAD(+) + zeinoxanthin <=> H(+) + NADH(2-) + alpha-carotene + dioxygen  (intracellular)
   Genes: PTO1531

11. Neurosporene, hydrogen-donor:oxygen oxidoreductase (MNXR59719_i), EC 1.3.5.6, 1.3.99.26, 1.3.99.30, 1.3.99.31
   2 H2O + lycopene + an oxidized electron acceptor <=> AH2 + dioxygen + neurosporene  (intracellular)
   Genes: PTO1532

12. 15-cis-phytoene:acceptor oxidoreductase (MNXR61213_i), EC 1.3.99.-, 1.3.99.28, 1.3.99.29, 1.3.99.30, 1.3.99.31
   15-cis-phytoene + an oxidized electron acceptor <=> all-trans-phytofluene + AH2  (intracellular)
   Genes: PTO1532

13. 15-cis-phytoene:acceptor oxidoreductase (MNXR59715_i), EC 1.3.5.5, 1.3.99.-, 1.3.99.28, 1.3.99.29, 1.3.99.30, 1.3.99.31
   all-trans-zeta-carotene + AH2 <=> all-trans-phytofluene + an oxidized electron acceptor  (intracellular)
   Genes: PTO1532

14. zeta-Carotene, hydrogen-donor:oxygen oxidoreductase (MNXR59717_i), EC 1.3.5.6, 1.3.99.26, 1.3.99.28, 1.3.99.30, 1.3.99.31
   2 H2O + an oxidized electron acceptor + neurosporene <=> all-trans-zeta-carotene + AH2 + dioxygen  (intracellular)
   Genes: PTO1532

15. Geranylgeranyl-diphosphate:geranylgeranyl-diphosphate geranylgeranyltransferase (MNXR57020_i), EC 2.5.1.32, 2.5.1.99
   2 Geranylgeranyl diphosphate <=> diphosphate(3-) + (1R,2R,3R)-prephytoene diphosphate  (intracellular)
   Genes: PTO1535

16. prephytoene diphosphate:geranylgeranyl-diphosphate geranylgeranyltransferase (MNXR15602_i), EC 2.5.1.32
   diphosphate(3-) + 15-cis-phytoene <=> (1R,2R,3R)-prephytoene diphosphate  (intracellular)
   Genes: PTO1535

17. prephytoene diphosphate:geranylgeranyl-diphosphate geranylgeranyltransferase (MNXR8603_i), EC 2.5.1.32, 2.5.1.99
   diphosphate(3-) + all-trans-phytoene <=> (1R,2R,3R)-prephytoene diphosphate  (intracellular)
   Genes: PTO1535

Genes: PTO1531, PTO1535, PTO1532